Purine metabolism - Hymenobacter cellulosilyticus
KEGG pathway hcu00230
Organism: Hymenobacter cellulosilyticus (Prokaryotes > Bacteria > Bacteroidota > Hymenobacter)
The steps and any description are KEGG's general ones. This genome's genes are matched to them by orthology.
Class: Metabolism > Nucleotide metabolism

## De novo purine biosynthesis, PRPP + glutamine => IMP (module M00048, complete in this genome)
1) 5-Phospho-alpha-D-ribose 1-diphosphate + L-Glutamine => 5-Phosphoribosylamine. 5-Phosphoribosylamine + Diphosphate + L-Glutamate <=> L-Glutamine + 5-Phospho-alpha-D-ribose 1-diphosphate + H2O (R01072, EC 2.4.2.14). Catalysed by amidophosphoribosyltransferase: purF (MUN79_02005).
2) 5-Phosphoribosylamine => 5'-Phosphoribosylglycinamide. ATP + 5-Phosphoribosylamine + Glycine <=> ADP + Orthophosphate + 5'-Phosphoribosylglycinamide (R04144, EC 6.3.4.13). Catalysed by phosphoribosylamine---glycine ligase: purD (MUN79_02015).
3) 5'-Phosphoribosylglycinamide => 5'-Phosphoribosyl-N-formylglycinamide. 10-Formyltetrahydrofolate + 5'-Phosphoribosylglycinamide <=> Tetrahydrofolate + 5'-Phosphoribosyl-N-formylglycinamide (R04325, EC 2.1.2.2). Catalysed by phosphoribosylglycinamide formyltransferase 1: purN (MUN79_02010).
4) 5'-Phosphoribosyl-N-formylglycinamide => 2-(Formamido)-N1-(5'-phosphoribosyl)acetamidine. ATP + 5'-Phosphoribosyl-N-formylglycinamide + L-Glutamine + H2O <=> ADP + Orthophosphate + 2-(Formamido)-N1-(5'-phosphoribosyl)acetamidine + L-Glutamate (R04463, EC 6.3.5.3). Catalysed by phosphoribosylformylglycinamidine synthase subunit PurQ / glutaminase: MUN79_02035; phosphoribosylformylglycinamidine synthase subunit PurSL: MUN79_02040.
5) 2-(Formamido)-N1-(5'-phosphoribosyl)acetamidine => Aminoimidazole ribotide. ATP + 2-(Formamido)-N1-(5'-phosphoribosyl)acetamidine <=> ADP + Orthophosphate + Aminoimidazole ribotide (R04208, EC 6.3.3.1). Catalysed by phosphoribosylformylglycinamidine cyclo-ligase: MUN79_01995.
6) Aminoimidazole ribotide => 5-Carboxyamino-1-(5-phospho-D-ribosyl)imidazole. ATP + Aminoimidazole ribotide + HCO3- <=> ADP + Orthophosphate + 5-Carboxyamino-1-(5-phospho-D-ribosyl)imidazole (R07404, EC 6.3.4.18). Catalysed by 5-(carboxyamino)imidazole ribonucleotide synthase: MUN79_08130.
7) 5-Carboxyamino-1-(5-phospho-D-ribosyl)imidazole <=> 1-(5-Phospho-D-ribosyl)-5-amino-4-imidazolecarboxylate (R07405, EC 5.4.99.18). Catalysed by 5-(carboxyamino)imidazole ribonucleotide mutase: purE (MUN79_08135), purE (MUN79_12785).
8) 1-(5-Phospho-D-ribosyl)-5-amino-4-imidazolecarboxylate <=> 1-(5'-Phosphoribosyl)-5-amino-4-(N-succinocarboxamide)-imidazole. ATP + 1-(5-Phospho-D-ribosyl)-5-amino-4-imidazolecarboxylate + L-Aspartate <=> ADP + Orthophosphate + 1-(5'-Phosphoribosyl)-5-amino-4-(N-succinocarboxamide)-imidazole (R04591, EC 6.3.2.6). Catalysed by phosphoribosylaminoimidazole-succinocarboxamide synthase: MUN79_02030.
9) 1-(5'-Phosphoribosyl)-5-amino-4-(N-succinocarboxamide)-imidazole <=> 1-(5'-Phosphoribosyl)-5-amino-4-imidazolecarboxamide. 1-(5'-Phosphoribosyl)-5-amino-4-(N-succinocarboxamide)-imidazole <=> Fumarate + 1-(5'-Phosphoribosyl)-5-amino-4-imidazolecarboxamide (R04559, EC 4.3.2.2). Catalysed by adenylosuccinate lyase: purB (MUN79_25245).
10) 1-(5'-Phosphoribosyl)-5-amino-4-imidazolecarboxamide => 1-(5'-Phosphoribosyl)-5-formamido-4-imidazolecarboxamide. 10-Formyltetrahydrofolate + 1-(5'-Phosphoribosyl)-5-amino-4-imidazolecarboxamide <=> Tetrahydrofolate + 1-(5'-Phosphoribosyl)-5-formamido-4-imidazolecarboxamide (R04560, EC 2.1.2.3). Catalysed by phosphoribosylaminoimidazolecarboxamide formyltransferase / IMP cyclohydrolase: purH (MUN79_08505).
11) 1-(5'-Phosphoribosyl)-5-formamido-4-imidazolecarboxamide <=> IMP. IMP + H2O <=> 1-(5'-Phosphoribosyl)-5-formamido-4-imidazolecarboxamide (R01127, EC 3.5.4.10). Catalysed by phosphoribosylaminoimidazolecarboxamide formyltransferase / IMP cyclohydrolase: purH.

## Adenine ribonucleotide biosynthesis, IMP => ADP,ATP (module M00049, complete in this genome)
1) IMP => N6-(1,2-Dicarboxyethyl)-AMP. GTP + IMP + L-Aspartate <=> GDP + Orthophosphate + N6-(1,2-Dicarboxyethyl)-AMP (R01135, EC 6.3.4.4). Catalysed by adenylosuccinate synthase: MUN79_25320.
2) N6-(1,2-Dicarboxyethyl)-AMP => AMP. N6-(1,2-Dicarboxyethyl)-AMP <=> Fumarate + AMP (R01083, EC 4.3.2.2). Catalysed by adenylosuccinate lyase: purB.
3) AMP <=> ADP. ATP + AMP <=> 2 ADP (R00127, EC 2.7.4.3). Catalysed by adenylate kinase: MUN79_11495.
4) ADP <=> ATP. ATP + NDP <=> ADP + Nucleoside triphosphate (R00331, EC 2.7.4.6). Catalysed by nucleoside-diphosphate kinase: MUN79_08645.

## Deoxyribonucleotide biosynthesis, ADP/GDP/CDP/UDP => dATP/dGTP/dCTP/dUTP (module M00053, partly present)
1) ADP => dADP. dADP + Thioredoxin disulfide + H2O <=> Thioredoxin + ADP (R02017, EC 1.17.4.1). Catalysed by ribonucleoside-diphosphate reductase beta chain: MUN79_04225.
2) dADP <=> dATP. ATP + dADP <=> ADP + dATP (R01137, EC 2.7.4.6). Catalysed by nucleoside-diphosphate kinase: MUN79_08645.
3) New starting compound: GDP => dGDP. dGDP + Thioredoxin disulfide + H2O <=> GDP + Thioredoxin (R02019, EC 1.17.4.1). Catalysed by ribonucleoside-diphosphate reductase beta chain: MUN79_04225.
4) dGDP <=> dGTP. ATP + dGDP <=> ADP + dGTP (R01857, EC 2.7.4.6). Catalysed by nucleoside-diphosphate kinase: MUN79_08645.
5) New starting compound: CDP => dCDP. dCDP + Thioredoxin disulfide + H2O <=> Thioredoxin + CDP (R02024, EC 1.17.4.1). Catalysed by ribonucleoside-diphosphate reductase beta chain: MUN79_04225.
6) dCDP => dCTP. ATP + dCDP <=> ADP + dCTP (R02326, EC 2.7.4.6). Catalysed by nucleoside-diphosphate kinase: MUN79_08645.
7) New starting compound: UDP => dUDP. dUDP + Thioredoxin disulfide + H2O <=> Thioredoxin + UDP (R02018, EC 1.17.4.1). Catalysed by ribonucleoside-diphosphate reductase beta chain: MUN79_04225.
8) dUDP => dUTP. ATP + dUDP <=> ADP + dUTP (R02331, EC 2.7.4.6). Catalysed by nucleoside-diphosphate kinase: MUN79_08645.

## Guanine ribonucleotide biosynthesis, IMP => GDP,GTP (module M00050, partly present)
1) IMP => Xanthosine 5'-phosphate. Reaction R01130. No gene is listed for this step.
2) Xanthosine 5'-phosphate => GMP. ATP + Xanthosine 5'-phosphate + Ammonia <=> AMP + Diphosphate + GMP (R01230, EC 6.3.5.2). Catalysed by GMP synthase (glutamine-hydrolysing): guaA (MUN79_16515). Alternatively: ATP + Xanthosine 5'-phosphate + L-Glutamine + H2O <=> AMP + Diphosphate + GMP + L-Glutamate (R01231, EC 6.3.5.2). Catalysed by GMP synthase (glutamine-hydrolysing): guaA.
3) GMP <=> GDP. Reaction R00332. No gene is listed for this step.
4) GDP <=> GTP. ATP + GDP <=> ADP + GTP (R00330, EC 2.7.4.6). Catalysed by nucleoside-diphosphate kinase: MUN79_08645.

## Guanine ribonucleotide degradation, GMP => Urate (module M00959, partly present)
1) GMP => Guanosine. GMP + H2O <=> Guanosine + Orthophosphate (R01227, EC 3.1.3.5). Catalysed by 5'/3'-nucleotidase: surE (MUN79_18685).
2) Guanosine <=> Guanine. Reaction R02147. No gene is listed for this step.
3) Guanine => Xanthine. Guanine + H2O <=> Xanthine + Ammonia (R01676, EC 3.5.4.3). Catalysed by guanine deaminase: MUN79_16710.
4) Xanthine => Urate. Xanthine + NAD+ + H2O <=> Urate + NADH + H+ (R02103, EC 1.17.1.4). Catalysed by xanthine dehydrogenase YagR molybdenum-binding subunit: MUN79_11910, MUN79_23980; xanthine dehydrogenase YagS FAD-binding subunit: MUN79_09190, MUN79_23985; xanthine dehydrogenase small subunit: MUN79_11235; xanthine dehydrogenase large subunit: MUN79_11225; xanthine dehydrogenase YagT iron-sulfur-binding subunit: MUN79_09185, MUN79_23990.

## Further reactions
IMP => Inosine. IMP + H2O <=> Inosine + Orthophosphate (R01126, EC 3.1.3.5). Catalysed by 5'/3'-nucleotidase: surE.
AMP => Adenosine. AMP + H2O <=> Adenosine + Orthophosphate (R00183, EC 3.1.3.5). Catalysed by 5'/3'-nucleotidase: surE.
Hypoxanthine => Xanthine. Hypoxanthine + NAD+ + H2O <=> Xanthine + NADH + H+ (R01768, EC 1.17.1.4). Catalysed by xanthine dehydrogenase YagR molybdenum-binding subunit: MUN79_11910, MUN79_23980; xanthine dehydrogenase YagS FAD-binding subunit: MUN79_09190, MUN79_23985; xanthine dehydrogenase small subunit: MUN79_11235; xanthine dehydrogenase large subunit: MUN79_11225; xanthine dehydrogenase YagT iron-sulfur-binding subunit: MUN79_09185, MUN79_23990.
5-Hydroxyisourate => 5-Hydroxy-2-oxo-4-ureido-2,5-dihydro-1H-imidazole-5-carboxylate. 5-Hydroxyisourate + H2O <=> 5-Hydroxy-2-oxo-4-ureido-2,5-dihydro-1H-imidazole-5-carboxylate (R06601, EC 3.5.2.17). Catalysed by 5-hydroxyisourate hydrolase: uraH (MUN79_27670).
5-Hydroxy-2-oxo-4-ureido-2,5-dihydro-1H-imidazole-5-carboxylate => (S)-Allantoin. 5-Hydroxy-2-oxo-4-ureido-2,5-dihydro-1H-imidazole-5-carboxylate <=> (S)-Allantoin + CO2 (R06604, EC 4.1.1.97). Catalysed by 2-oxo-4-hydroxy-4-carboxy-5-ureidoimidazoline decarboxylase: uraD (MUN79_27665).
AMP => Adenine. AMP + H2O <=> Adenine + D-Ribose 5-phosphate (R00182, EC 3.2.2.4). Catalysed by AMP nucleosidase: MUN79_16070.
Hypoxanthine => IMP. IMP + Diphosphate <=> Hypoxanthine + 5-Phospho-alpha-D-ribose 1-diphosphate (R01132, EC 2.4.2.8). Catalysed by hypoxanthine phosphoribosyltransferase: hpt (MUN79_11490).
Deoxyadenosine => dAMP. ATP + Deoxyadenosine <=> ADP + dAMP (R02089, EC 2.7.1.76). Catalysed by deoxyadenosine/deoxycytidine kinase: MUN79_12385.
dAMP <=> dADP. ATP + dAMP <=> ADP + dADP (R01547, EC 2.7.4.3). Catalysed by adenylate kinase: MUN79_11495.
dAMP <=> Deoxyadenosine. dAMP + H2O <=> Deoxyadenosine + Orthophosphate (R02088, EC 3.1.3.5). Catalysed by 5'/3'-nucleotidase: surE.
Xanthine => Xanthosine 5'-phosphate. Xanthosine 5'-phosphate + Diphosphate <=> Xanthine + 5-Phospho-alpha-D-ribose 1-diphosphate (R02142, EC 2.4.2.8). Catalysed by hypoxanthine phosphoribosyltransferase: hpt.
Xanthosine 5'-phosphate => Xanthosine. Xanthosine 5'-phosphate + H2O <=> Xanthosine + Orthophosphate (R02719, EC 3.1.3.5). Catalysed by 5'/3'-nucleotidase: surE.
Allantoate => (S)-Ureidoglycine. Allantoate + H2O <=> (S)-Ureidoglycine + Ammonia + CO2 (R02423, EC 3.5.3.9). Catalysed by allantoate deiminase: MUN79_27655.
(S)-Ureidoglycine => (S)-Ureidoglycolate. (S)-Ureidoglycine + H2O <=> (S)-Ureidoglycolate + Ammonia (R05554, EC 3.5.3.26). Catalysed by (S)-ureidoglycine aminohydrolase: allE (MUN79_27660).
Urea => HCO3- + Ammonia. Urea + 2 H2O <=> HCO3- + 2 Ammonia (R13420, EC 3.5.1.5). Catalysed by urease subunit gamma/beta: MUN79_27615.
Guanine => GMP. GMP + Diphosphate <=> Guanine + 5-Phospho-alpha-D-ribose 1-diphosphate (R01229, EC 2.4.2.8). Catalysed by hypoxanthine phosphoribosyltransferase: hpt.
dGTP => dGMP. dGTP + H2O <=> dGMP + Diphosphate (R01855, EC 3.6.1.-). Catalysed by XTP/dITP diphosphohydrolase: MUN79_28015.
dGMP <=> Deoxyguanosine. dGMP + H2O <=> Deoxyguanosine + Orthophosphate (R01968, EC 3.1.3.5). Catalysed by 5'/3'-nucleotidase: surE.
N6-Succino-2-amino-2'-deoxyadenylate => dZMP. N6-Succino-2-amino-2'-deoxyadenylate <=> dZMP + Fumarate (R12851, EC 4.3.2.2). Catalysed by adenylosuccinate lyase: purB.
dZDP => dZTP. dZDP + ATP <=> dZTP + ADP (R12853, EC 2.7.4.6). Catalysed by nucleoside-diphosphate kinase: MUN79_08645.
Guanosine 3'-diphosphate 5'-triphosphate <=> Guanosine 3',5'-bis(diphosphate). Guanosine 3'-diphosphate 5'-triphosphate + H2O <=> Guanosine 3',5'-bis(diphosphate) + Orthophosphate (R03409, EC 3.6.1.11, 3.6.1.40). Catalysed by exopolyphosphatase / guanosine-5'-triphosphate,3'-diphosphate pyrophosphatase: MUN79_17325.
IDP <=> ITP. ATP + IDP <=> ADP + ITP (R00722, EC 2.7.4.6). Catalysed by nucleoside-diphosphate kinase: MUN79_08645.
ITP => IMP. ITP + H2O <=> IMP + Diphosphate (R00720, EC 3.6.1.66). Catalysed by XTP/dITP diphosphohydrolase: MUN79_28015.
XTP => Xanthosine 5'-phosphate. XTP + H2O <=> Xanthosine 5'-phosphate + Diphosphate (R02720, EC 3.6.1.66). Catalysed by XTP/dITP diphosphohydrolase: MUN79_28015.
dIDP <=> dITP. ATP + dIDP <=> ADP + dITP (R03530, EC 2.7.4.6). Catalysed by nucleoside-diphosphate kinase: MUN79_08645.
dITP => 2'-Deoxyinosine 5'-phosphate. dITP + H2O <=> 2'-Deoxyinosine 5'-phosphate + Diphosphate (R03531, EC 3.6.1.66). Catalysed by XTP/dITP diphosphohydrolase: MUN79_28015.
3'-AMP => Adenosine. 3'-AMP + H2O <=> Adenosine + Orthophosphate (R01562, EC 3.1.3.6). Catalysed by 5'/3'-nucleotidase: surE.
Guanosine 3'-phosphate => Guanosine. Guanosine 3'-phosphate + H2O <=> Guanosine + Orthophosphate (R02148, EC 3.1.3.6). Catalysed by 5'/3'-nucleotidase: surE.
Sulfate => Adenylyl sulfate. ATP + Sulfate <=> Diphosphate + Adenylyl sulfate (R00529, EC 2.7.7.4). Catalysed by sulfate adenylyltransferase subunit 1: MUN79_10540; sulfate adenylyltransferase subunit 2: cysD (MUN79_10545).

## Modules complete in this genome
De novo purine biosynthesis, PRPP + glutamine => IMP (M00048)
Adenine ribonucleotide biosynthesis, IMP => ADP,ATP (M00049)
